purine ribonucleosides degradation

Organism: Streptococcus thermophilus CBC-S77
Source: Streptococcus_thermophilus_CBC_S77_PGDB PathoLogic 1.0 (computationally predicted pathway/genome database)

Steps:
1. adenosine + H2O + H+ => inosine + ammonium (EC 3.5.4.4; ADENODEAMIN-RXN)
   enzyme: Adenosine deaminase, encoded by add (NDNNOAAD_00457)
2. inosine + phosphate <=> hypoxanthine + α-D-ribose-1-phosphate (EC 2.4.2.1; INOPHOSPHOR-RXN)
   enzyme: Purine nucleoside phosphorylase DeoD-type, encoded by deoD_3 (NDNNOAAD_01265), deoD_2 (NDNNOAAD_00414), deoD_1 (NDNNOAAD_00247)
3. xanthosine + phosphate <=> xanthine + α-D-ribose-1-phosphate (EC 2.4.2.1; XANTHOSINEPHOSPHORY-RXN)
   enzyme: Purine nucleoside phosphorylase DeoD-type, encoded by deoD_3 (NDNNOAAD_01265), deoD_2 (NDNNOAAD_00414), deoD_1 (NDNNOAAD_00247)
4. guanosine + phosphate <=> guanine + α-D-ribose-1-phosphate (EC 2.4.2.15, 2.4.2.1; RXN0-5199)
   enzyme: Purine nucleoside phosphorylase DeoD-type, encoded by deoD_3 (NDNNOAAD_01265), deoD_2 (NDNNOAAD_00414), deoD_1 (NDNNOAAD_00247)
   follows step 2
5. adenosine + phosphate <=> adenine + α-D-ribose-1-phosphate (EC 2.4.2.1; ADENPHOSPHOR-RXN)
   enzyme: Purine nucleoside phosphorylase DeoD-type, encoded by deoD_1 (NDNNOAAD_00247), deoD_3 (NDNNOAAD_01265), deoD_2 (NDNNOAAD_00414)
   follows step 2, 3
6. α-D-ribose-1-phosphate => D-ribose 5-phosphate (EC 5.4.2.7; PPENTOMUT-RXN)
   enzyme: Phosphopentomutase, encoded by deoB (NDNNOAAD_01442)
   follows step 4, 2, 3

Genes (5): add, deoD_3, deoD_2, deoD_1, deoB

Identifier: PWY0-1296
Pathway class: Purine Nucleotide Degradation
Evidence: computational
